Activation of pre-replication complex

Organism: Pisum sativum
Source: Plant Reactome R-PSA-9645850

Inferred computationally, by protein orthology, from the curated rice pathway; names of forms and residue numbers follow that pathway's proteins.

Part of: G1/S transition

Steps in order:

1. Association of TOPBP1 with CDC45
Reaction: Psat3g148200 + TOPBP1 -> TOPBP1:CDC45
Compartment: nucleoplasm
Where:
  TOPBP1 = any of Psat6g162360, Psat6g040520
  TOPBP1:CDC45 = complex of Psat3g148200, TOPBP1
Next: step 2

2. Recruitment of CDC45
Reaction: MCM10:active pre-RC + TOPBP1:CDC45 [nucleoplasm] -> MCM10:active pre-RC:CDC45:TOPBP1 [nucleoplasm]
Where:
  MCM10:active pre-RC = complex of MCM2-7, origin of replication, Psat5g002720, ORC1-6
  MCM2-7 = complex of Psat0s4013g0080, Psat7g090360, Psat7g182640, Homologues of MCM5, Psat7g056760, Psat3g019960
  Homologues of MCM5 = any of Psat4g032920, Psat4g052520
  ORC1-6 = complex of Psat7g024280, Psat6g012600, Psat5g135040, Psat6g222760, Psat4g001160, Homologues of ORC6
  Homologues of ORC6 = any of Psat2g121160, Psat0s2466g0040
  MCM10:active pre-RC:CDC45:TOPBP1 = complex of TOPBP1:CDC45, MCM10:active pre-RC

3. Binding of DNA polymerase epsilon at origin
Reaction: origin of replication + POLE -> POLE:origin complex
Compartment: nucleoplasm
Activated by: MCM10:active pre-RC:CDC45:TOPBP1:RPA-BC
Where:
  POLE = complex of POLE1, Psat6g072600
  POLE1 = any of Psat7g189880, Psat7g153200
  POLE:origin complex = complex of POLE, origin of replication
  MCM10:active pre-RC:CDC45:TOPBP1:RPA-BC = complex of MCM10:active pre-RC:CDC45:TOPBP1, RPA-B, RPA-C
  RPA-B = complex of Psat4g047800, Homologues of RPA2A, Ghost homologue of RPA3
  Homologues of RPA2A = any of Psat6g007800, Psat0s312g0040, Psat5g275120
  RPA-C = complex of Ghost homologue of RPA3, Ghost homologue of RPA1C, Ghost homologue of RPA2C
Next: step 4

4. Binding of DNA polymerase alpha:primase at origin
Reaction: DNA polymerase alpha:primase + POLE:origin complex -> DNA polymerase alpha:primase:POLE:origin complex
Compartment: nucleoplasm
Where:
  DNA polymerase alpha:primase = complex of Psat2g166640, Psat5g094440, Homologues of POLA3, Ghost homologue of POLA4
  Homologues of POLA3 = any of Psat7g076800, Psat7g076760
  DNA polymerase alpha:primase:POLE:origin complex = complex of Psat2g166640, Psat5g094440, Homologues of POLA3, Ghost homologue of POLA4, Psat7g189880, Psat7g153200, Ghost homologue of POLE2, Psat6g072600, origin of replication
Leads on, in another pathway, to: Synthesis of 6-10 nucelotide RNA primer at origin (in DNA replication Initiation)

5. Displacement of CDC6 from pre-replication complex
Reaction: Pre-RC -> Origin:ORC:MCM2-7 + Psat5g159760
Compartment: nucleoplasm
Where:
  Pre-RC = complex of 2 MCM2-7, ORC1-6, Psat5g159760
  Origin:ORC:MCM2-7 = complex of 2 MCM2-7, Origin of replication:ORC1-6
  Origin of replication:ORC1-6 = complex of ORC1-6, origin of replication
Next: step 6

6. Association of MCM10 with pre-replication complex
Reaction: Origin:ORC:MCM2-7 [nucleoplasm] + Psat5g002720 [nucleoplasm] -> MCM10:active pre-RC

Members (30): Psat0s2466g0040, Psat0s312g0040, Psat0s4013g0080, Psat2g121160, Psat2g166640, Psat3g019960, Psat3g148200, Psat4g001160, Psat4g032920, Psat4g047800, Psat4g052520, Psat5g002720, Psat5g094440, Psat5g135040, Psat5g159760, Psat5g275120, Psat6g007800, Psat6g012600, Psat6g040520, Psat6g072600, Psat6g162360, Psat6g222760, Psat7g024280, Psat7g056760, Psat7g076760, Psat7g076800, Psat7g090360, Psat7g153200, Psat7g182640, Psat7g189880